Aspartate biosynthesis I

Organism: Corchorus capsularis
Source: Plant Reactome R-CCP-1119281; GO: L-aspartate biosynthetic process (GO:0006532)

Inferred computationally, by protein orthology, from the curated rice pathway; names of forms and residue numbers follow that pathway's proteins.

Parent pathway: Amino acid biosynthesis

Steps:

(1) Aspartate aminotransferase
Inputs: L-Glu + OA
Outputs: L-Asp + 2OG
Takes place in: cytosol
Catalyst: aspartate transaminase, L-aspartate:2-oxoglutarate transaminase activity (EC 2.6.1.1)
Where:
  L-Glu = L-glutamate(1-)
  OA = oxaloacetate(2-)
  L-Asp = L-aspartate(1-)
  2OG = 2-oxoglutarate(2-)
  aspartate transaminase = any of CCACVL1_11119, CCACVL1_23386, Homologues of aspartate aminotransferase (LOC_OS01G55540), CCACVL1_26819
  Homologues of aspartate aminotransferase (LOC_OS01G55540) = any of CCACVL1_08622, CCACVL1_23182
Follows, from another pathway: Asparaginase (in Asparagine degradation I)
Leads on, in another pathway, to: Formation of L-Asn catalyzed by asparagine synthase (in Asparagine biosynthesis)

Members (5): CCACVL1_08622, CCACVL1_11119, CCACVL1_23182, CCACVL1_23386, CCACVL1_26819